# Chromatin organisation > nucleosome remodeling > SWI/SNF chromatin remodeling complexes > BAF-type modules > component AN3/GIF

Organism: Coffea canephora
Source: MapMan bin assignment (PLAZA 5.0)

Genes assigned to this bin (1):
- Cc02_g09130

Identifier: 12.4.1.2.1
Parent bin: Chromatin organisation > nucleosome remodeling > SWI/SNF chromatin remodeling complexes > BAF-type modules
